L-phenylalanine biosynthesis in Arthrobacter agilis

Class: Amino-acid biosynthesis. Proteins placed by automatic annotation (unreviewed entries).

Sub-pathway: phenylpyruvate from prephenate
Step 1 of 1: prephenate dehydratase (EC 4.2.1.51). Genes: pheA (CVO76_16985, A0A2L0UIR3)
  prephenate + H(+) = 3-phenylpyruvate + CO2 + H2O [RHEA:21648]
